A KEGG organism pathway
Organism: Turicimonas muris YL45 (Prokaryotes > Bacteria > Betaproteobacteria > Burkholderiales)
Genes are placed on KEGG's reference pathway by orthology. The organism may not use every step.
Only part of this genome's gene assignments is listed here.

[Reactions]
  (2S,4S)-4-Hydroxy-2,3,4,5-tetrahydrodipicolinate => 2,3,4,5-Tetrahydrodipicolinate. 2,3,4,5-Tetrahydrodipicolinate + NAD+ + H2O <=> (2S,4S)-4-Hydroxy-2,3,4,5-tetrahydrodipicolinate + NADH + H+ (R04198, EC 1.17.1.8). Catalysed by 4-hydroxy-tetrahydrodipicolinate reductase: dapB (I5Q81_10305).
  (2S,4S)-4-Hydroxy-2,3,4,5-tetrahydrodipicolinate => 2,3,4,5-Tetrahydrodipicolinate. 2,3,4,5-Tetrahydrodipicolinate + NADP+ + H2O <=> (2S,4S)-4-Hydroxy-2,3,4,5-tetrahydrodipicolinate + NADPH + H+ (R04199, EC 1.17.1.8). Catalysed by 4-hydroxy-tetrahydrodipicolinate reductase: dapB.
  LL-2,6-Diaminoheptanedioate <=> meso-2,6-Diaminoheptanedioate (R02735, EC 5.1.1.7). Catalysed by diaminopimelate epimerase: dapF (I5Q81_05285).
  2,3,4,5-Tetrahydrodipicolinate => N-Succinyl-2-L-amino-6-oxoheptanedioate. Succinyl-CoA + 2,3,4,5-Tetrahydrodipicolinate + H2O <=> CoA + N-Succinyl-2-L-amino-6-oxoheptanedioate (R04365, EC 2.3.1.117). Catalysed by 2,3,4,5-tetrahydropyridine-2,6-dicarboxylate N-succinyltransferase: dapD (I5Q81_02055).

This pathway is Lysine biosynthesis - Turicimonas muris YL45.
KEGG pathway tmuy00300
Class: Metabolism > Amino acid metabolism
